Cell cycle organisation > mitosis and meiosis > metaphase to anaphase transition > Anaphase-Promoting Complex/Cyclosome (APC/C)-dependent ubiquitination > APC/C E3 ubiquitin protein ligase complex > arc lamp subcomplex
Lactuca sativa, MapMan bin assignment (PLAZA 5.0)

Identifier: 13.3.3.1.1.2
Parent bin: Cell cycle organisation > mitosis and meiosis > metaphase to anaphase transition > Anaphase-Promoting Complex/Cyclosome (APC/C)-dependent ubiquitination > APC/C E3 ubiquitin protein ligase complex
Child terms with annotated genes: Cell cycle organisation > mitosis and meiosis > metaphase to anaphase transition > Anaphase-Promoting Complex/Cyclosome (APC/C)-dependent ubiquitination > APC/C E3 ubiquitin protein ligase complex > arc lamp subcomplex > component APC3 (1); Cell cycle organisation > mitosis and meiosis > metaphase to anaphase transition > Anaphase-Promoting Complex/Cyclosome (APC/C)-dependent ubiquitination > APC/C E3 ubiquitin protein ligase complex > arc lamp subcomplex > component APC6 (1); Cell cycle organisation > mitosis and meiosis > metaphase to anaphase transition > Anaphase-Promoting Complex/Cyclosome (APC/C)-dependent ubiquitination > APC/C E3 ubiquitin protein ligase complex > arc lamp subcomplex > component APC7 (1); Cell cycle organisation > mitosis and meiosis > metaphase to anaphase transition > Anaphase-Promoting Complex/Cyclosome (APC/C)-dependent ubiquitination > APC/C E3 ubiquitin protein ligase complex > arc lamp subcomplex > component APC8 (1)

Cell cycle organisation > mitosis and meiosis > metaphase to anaphase transition > Anaphase-Promoting Complex/Cyclosome (APC/C)-dependent ubiquitination > APC/C E3 ubiquitin protein ligase complex > arc lamp subcomplex > component APC3 (1):
Lsat_1_v5_gn_7_28060

Cell cycle organisation > mitosis and meiosis > metaphase to anaphase transition > Anaphase-Promoting Complex/Cyclosome (APC/C)-dependent ubiquitination > APC/C E3 ubiquitin protein ligase complex > arc lamp subcomplex > component APC6 (1):
Lsat_1_v5_gn_7_102480

Cell cycle organisation > mitosis and meiosis > metaphase to anaphase transition > Anaphase-Promoting Complex/Cyclosome (APC/C)-dependent ubiquitination > APC/C E3 ubiquitin protein ligase complex > arc lamp subcomplex > component APC7 (1):
Lsat_1_v5_gn_5_69681

Cell cycle organisation > mitosis and meiosis > metaphase to anaphase transition > Anaphase-Promoting Complex/Cyclosome (APC/C)-dependent ubiquitination > APC/C E3 ubiquitin protein ligase complex > arc lamp subcomplex > component APC8 (1):
- Lsat_1_v5_gn_5_17960
